Organism: Stigmatella aurantiaca DW43-1, genome GCF_000165485.1 (Myxococcota); 11 of 11 orthologous groups of one pathway present.

- MurA, UDP-N-acetylglucosamine enolpyruvyl transferase (COG0766; EC 2.5.1.7): STAUR_RS28030 (WP_002614266.1, 421 aa)
  phosphoenolpyruvate + UDP-N-acetyl-alpha-D-glucosamine = UDP-N-acetyl-3-O-(1-carboxyvinyl)-alpha-D-glucosamine + phosphate
- MurB, UDP-N-acetylmuramate dehydrogenase (COG0812; 1.3.1.98): STAUR_RS30800 (WP_002610902.1, 310 aa)
  UDP-N-acetyl-alpha-D-muramate + NADP(+) = UDP-N-acetyl-3-O-(1-carboxyvinyl)-alpha-D-glucosamine + NADPH + H(+)
- MurC, UDP-N-acetylmuramate-alanine ligase (COG0773; EC 6.3.2.8): STAUR_RS13195 (WP_013375374.1, 488 aa), STAUR_RS30805 (WP_002611075.1, 475 aa)
  UDP-N-acetyl-alpha-D-muramate + L-alanine + ATP = UDP-N-acetyl-alpha-D-muramoyl-L-alanine + ADP + phosphate + H(+)
- MurD, UDP-N-acetylmuramoylalanine-D-glutamate ligase (COG0771; EC 6.3.2.9): STAUR_RS30820 (WP_002610920.1, 454 aa)
  UDP-N-acetyl-alpha-D-muramoyl-L-alanine + D-glutamate + ATP = UDP-N-acetyl-alpha-D-muramoyl-L-alanyl-D-glutamate + ADP + phosphate + H(+)
- MurE, UDP-N-acetylmuramyl tripeptide synthase (COG0769; EC 6.3.2.13): STAUR_RS30835 (WP_002610961.1, 507 aa)
  UDP-N-acetyl-alpha-D-muramoyl-L-alanyl-D-glutamate + meso-2,6-diaminopimelate + ATP = UDP-N-acetyl-alpha-D-muramoyl-L-alanyl-gamma-D-glutamyl-meso-2,6-diaminopimelate + ADP + phosphate + H(+)
- MurF, UDP-N-acetylmuramyl pentapeptide synthase (COG0770; EC 6.3.2.10): STAUR_RS30830 (WP_013377214.1, 467 aa)
  UDP-N-acetyl-alpha-D-muramoyl-L-alanyl-gamma-D-glutamyl-L-lysine + D-alanyl-D-alanine + ATP = UDP-N-acetyl-alpha-D-muramoyl-L-alanyl-gamma-D-glutamyl-L-lysyl-D-alanyl-D-alanine + ADP + phosphate + H(+)
- Rfe, UDP-N-acetylmuramyl pentapeptide phosphotransferase/UDP-N-acetylglucosamine-1-phosphate transferase (COG0472; EC 2.7.8.13): STAUR_RS07845 (WP_013374773.1, 495 aa), STAUR_RS30825 (WP_013377213.1, 392 aa)
  UDP-N-acetyl-alpha-D-muramoyl-L-alanyl-gamma-D-glutamyl-L-lysyl-D-alanyl-D-alanine + di-trans,octa-cis-undecaprenyl phosphate = Mur2Ac(oyl-L-Ala-gamma-D-Glu-L-Lys-D-Ala-D-Ala)-di-trans,octa-cis-undecaprenyl diphosphate + UMP
- MurG, UDP-N-acetylglucosamine:LPS N-acetylglucosamine transferase (COG0707; EC 2.4.1.227): STAUR_RS30810 (WP_002611089.1, 383 aa)
  Mur2Ac(oyl-L-Ala-gamma-D-Glu-L-Lys-D-Ala-D-Ala)-di-trans,octa-cis-undecaprenyl diphosphate + UDP-N-acetyl-alpha-D-glucosamine = beta-D-GlcNAc-(1->4)-Mur2Ac(oyl-L-Ala-gamma-D-Glu-L-Lys-D-Ala-D-Ala)-di-trans,octa-cis-undecaprenyl diphosphate + UDP + H(+)
- MurI, Glutamate racemase (COG0796; EC 5.1.1.3): STAUR_RS31570 (WP_002612227.1, 270 aa)
  L-glutamate = D-glutamate
- DdlA, D-alanine-D-alanine ligase (COG1181; EC 6.3.2.4): STAUR_RS18610 (WP_002643294.1, 344 aa), STAUR_RS22465 (WP_013376324.1, 725 aa), STAUR_RS30795 (WP_013377211.1, 314 aa), STAUR_RS31515 (WP_002612254.1, 326 aa), STAUR_RS32555 (WP_232293156.1, 348 aa), STAUR_RS38900 (WP_002614194.1, 332 aa)
  2 D-alanine + ATP = D-alanyl-D-alanine + ADP + phosphate + H(+)
- Alr, Alanine racemase (COG0787; EC 5.1.1.1): STAUR_RS03060 (WP_002612444.1, 403 aa)
  L-alanine = D-alanine

Pathway or system: Mureine biosynthesis.
